Pathway: Pentose and glucuronate interconversions - Dyadobacter chenwenxiniae
KEGG pathway dcn00040
Organism: Dyadobacter chenwenxiniae (Prokaryotes > Bacteria > Bacteroidota > Dyadobacter)
Genes are placed on KEGG's reference pathway by orthology. The organism may not use every step.
Class: Metabolism > Carbohydrate metabolism

[Galacturonate degradation, bacteria, galacturonate => pyruvate + glyceraldehyde-3P (module M00631, complete in this genome)]
Step 1: D-Galacturonate <=> D-Tagaturonate (R01983, EC 5.3.1.12). Catalysed by glucuronate isomerase: uxaC (MUK70_21950).
Step 2: D-Tagaturonate => D-Altronate. D-Altronate + NAD+ <=> D-Tagaturonate + NADH + H+ (R02555, EC 1.1.1.58). Catalysed by tagaturonate reductase: MUK70_21925, MUK70_28740.
Step 3: D-Altronate => 2-Dehydro-3-deoxy-D-gluconate. D-Altronate <=> 2-Dehydro-3-deoxy-D-gluconate + H2O (R01540, EC 4.2.1.7). Catalysed by altronate hydrolase: MUK70_30445.
Step 4: 2-Dehydro-3-deoxy-D-gluconate <=> 2-Dehydro-3-deoxy-6-phospho-D-gluconate. ATP + 2-Dehydro-3-deoxy-D-gluconate <=> ADP + 2-Dehydro-3-deoxy-6-phospho-D-gluconate (R01541, EC 2.7.1.45). Catalysed by 2-dehydro-3-deoxygluconokinase: MUK70_21945.
Step 5: 2-Dehydro-3-deoxy-6-phospho-D-gluconate <=> Pyruvate + D-Glyceraldehyde 3-phosphate. 2-Dehydro-3-deoxy-6-phospho-D-gluconate <=> D-Glyceraldehyde 3-phosphate + Pyruvate (R05605, EC 4.1.2.14). Catalysed by 2-dehydro-3-deoxyphosphogluconate aldolase / (4S)-4-hydroxy-2-oxoglutarate aldolase: MUK70_01860, MUK70_21940.

[Further reactions]
UDP-glucose <=> UDP-glucuronate. UDP-glucose + H2O + 2 NAD+ <=> UDP-glucuronate + 2 NADH + 2 H+ (R00286, EC 1.1.1.22). Catalysed by UDPglucose 6-dehydrogenase: MUK70_27940.
beta-D-Glucuronoside => D-Glucuronate. H2O + beta-D-Glucuronoside <=> D-Glucuronate + Alcohol (R01478, EC 3.2.1.31). Catalysed by beta-glucuronidase: MUK70_29965.
D-Xylulose <=> D-Xylulose 5-phosphate. ATP + D-Xylulose <=> ADP + D-Xylulose 5-phosphate (R01639, EC 2.7.1.17). Catalysed by xylulokinase: MUK70_22025.
D-Glucose 1-phosphate => UDP-glucose. UTP + D-Glucose 1-phosphate <=> Diphosphate + UDP-glucose (R00289, EC 2.7.7.9). Catalysed by UTP--glucose-1-phosphate uridylyltransferase: galU (MUK70_18685).
D-Glucuronate <=> D-Fructuronate (R01482, EC 5.3.1.12). Catalysed by glucuronate isomerase: uxaC.
D-Mannonate <=> 2-Dehydro-3-deoxy-D-gluconate. D-Mannonate <=> 2-Dehydro-3-deoxy-D-gluconate + H2O (R05606, EC 4.2.1.8). Catalysed by mannonate dehydratase: uxuA (MUK70_20590), uxuA (MUK70_21955); mannonate dehydratase: MUK70_01820.
L-Xylulose <=> L-Lyxose (R01906, EC 5.3.1.-). Catalysed by L-rhamnose isomerase / sugar isomerase: MUK70_18735.
2-Dehydro-3-deoxy-D-xylonate => 2,5-Dioxopentanoate. 2-Dehydro-3-deoxy-D-xylonate <=> 2,5-Dioxopentanoate + H2O (R09186, EC 4.2.1.141). Catalysed by 2-dehydro-3-deoxy-D-arabinonate dehydratase: MUK70_23235.
2,5-Dioxopentanoate => 2-Oxoglutarate. 2,5-Dioxopentanoate + NADP+ + H2O <=> 2-Oxoglutarate + NADPH + H+ (R00264, EC 1.2.1.26). Catalysed by 2,5-dioxopentanoate dehydrogenase: MUK70_12660, MUK70_20765.
D-Xylose <=> D-Xylulose (R01432, EC 5.3.1.5). Catalysed by xylose isomerase: xylA (MUK70_18235).
Xylitol => D-Xylose. Xylitol + Oxygen <=> D-Xylose + Hydrogen peroxide (R07152, EC 1.1.3.41). Catalysed by alditol oxidase: MUK70_26355.
5-Dehydro-4-deoxy-D-glucuronate <=> (4S)-4,6-Dihydroxy-2,5-dioxohexanoate (R04383, EC 5.3.1.17). Catalysed by 4-deoxy-L-threo-5-hexosulose-uronate ketol-isomerase: kduI (MUK70_28755).
4-Deoxy-L-threo-hex-4-enopyranuronate <=> 5-Dehydro-4-deoxy-D-glucuronate (R13196, EC 4.2.99.25). Catalysed by unsaturated pyranuronate lyase: MUK70_11130, MUK70_27740, MUK70_28750.
2-Dehydro-3-deoxy-D-gluconate <=> (4S)-4,6-Dihydroxy-2,5-dioxohexanoate. 2-Dehydro-3-deoxy-D-gluconate + NAD+ <=> (4S)-4,6-Dihydroxy-2,5-dioxohexanoate + NADH + H+ (R01542, EC 1.1.1.127). Catalysed by 2-dehydro-3-deoxy-D-gluconate 5-dehydrogenase: kduD (MUK70_28760).
D-Ribulose 5-phosphate <=> D-Xylulose 5-phosphate (R01529, EC 5.1.3.1). Catalysed by ribulose-phosphate 3-epimerase: rpe (MUK70_16210).
D-Ribulose <=> D-Ribulose 5-phosphate. ATP + D-Ribulose <=> ADP + D-Ribulose 5-phosphate (R01526, EC 2.7.1.16). Catalysed by L-ribulokinase: MUK70_12195.
L-Arabinose <=> L-Ribulose (R01761, EC 5.3.1.4). Catalysed by L-arabinose isomerase: araA (MUK70_12190).
L-Ribulose <=> L-Ribulose 5-phosphate. ATP + L-Ribulose <=> ADP + L-Ribulose 5-phosphate (R02439, EC 2.7.1.16). Catalysed by L-ribulokinase: MUK70_12195.
L-Ribulose 5-phosphate <=> D-Xylulose 5-phosphate (R05850, EC 5.1.3.4). Catalysed by L-ribulose-5-phosphate 4-epimerase: MUK70_12185.

[Modules complete in this genome]
Galacturonate degradation, bacteria, galacturonate => pyruvate + glyceraldehyde-3P (M00631)
